A KEGG organism pathway
Organism: Bombus huntii (Hunt bumble bee) (Eukaryotes > Animals > Insects > Hymenoptera)
Projected from a reference pathway through KEGG orthologs, so not all of it need apply to this organism.

Reaction sequence 1
(1) [Protein]-L-serine => (Xyl)1 (Ser)1. UDP-D-xylose + [Protein]-L-serine <=> UDP + G00154 (R05925, EC 2.4.2.26). Catalysed by protein xylosyltransferase: oxt (126873356).
(2) (Xyl)1 (Ser)1 => (Gal)1 (Xyl)1 (Ser)1. UDP-D-galactose + G00154 <=> UDP + G00155 (R05926, EC 2.4.1.133). Catalysed by xylosylprotein 4-beta-galactosyltransferase: beta4GalT7 (126873742).
(3) (Gal)1 (Xyl)1 (Ser)1 => (Gal)2 (Xyl)1 (Ser)1. UDP-D-galactose + G00155 <=> UDP + G00156 (R05927, EC 2.4.1.134). Catalysed by galactosylxylosylprotein 3-beta-galactosyltransferase: beta3GalTII (126874525).
(4) (Gal)2 (Xyl)1 (Ser)1 => (Gal)2 (GlcA)1 (Xyl)1 (Ser)1. UDP-D-glucuronate + G00156 <=> UDP + G00157 (R05928, EC 2.4.1.135). Catalysed by galactosylgalactosylxylosylprotein 3-beta-glucuronosyltransferase 3: GlcAT-I (126866769).

Reaction sequence 2 (genes listed for only part of it)
(1) (Gal)2 (GlcA)1 (Xyl)1 (Ser)1 => (Gal)2 (GalNAc)1 (GlcA)1 (Xyl)1 (Ser)1. Reaction R05929. No gene is listed for this step.
(2) (Gal)2 (GalNAc)1 (GlcA)1 (Xyl)1 (Ser)1 => (Gal)2 (GalNAc)1 (GlcA)2 (Xyl)1 (Ser)1. UDP-D-glucuronate + G00158 <=> UDP + G00159 (R05931, EC 2.4.1.226). Catalysed by chondroitin polymerizing factor: Chpf (126863855); chondroitin sulfate synthase: Chsy (126872513).
(3) (Gal)2 (GalNAc)1 (GlcA)2 (Xyl)1 (Ser)1 => (Gal)2 (GalNAc)2 (GlcA)2 (Xyl)1 (Ser)1. UDP-N-acetyl-D-galactosamine + G00159 <=> UDP + G00160 (R05932, EC 2.4.1.175). Catalysed by chondroitin polymerizing factor: Chpf; chondroitin sulfate synthase: Chsy.

Other genes on the map
- 126866339: carbohydrate sulfotransferase 11-like [K01017; EC 2.8.2.5]
- 126866416: carbohydrate sulfotransferase 11 isoform X1 [K01017; EC 2.8.2.5]

The pathway described above: Glycosaminoglycan biosynthesis - chondroitin sulfate / dermatan sulfate - Bombus huntii (Hunt bumble bee)
KEGG pathway bhun00532
Class: Metabolism > Glycan biosynthesis and metabolism

Glycosaminoglycans (GAGs) are linear polysaccharide chains consisting of repeating disaccharide units and form proteglycans by covalently attaching to their core proteins. Chondroitin sulfate (CS) is a glycosaminoglycan with the disaccharide unit of beta-D-galactosamine (GalNAc) and beta-D-glucuronic acid (GlcA), and often modified with ester-linked sulfate at certain positions. Dermatan sulfate (DS) is a modified form of CS, in which a portion of D-glucuronate residues is epimerized to L-iduronates (IdoA). CS and DS are linked to serine residues in core proteins via a linkage tetrasaccharide formed by the transfer of xylose and three more residues. The assembly process of CS is initiated by transferring GalNAc residue to the linkage tetrasaccharide. The polymerization is catalyzed by bifunctional enzymes (chondroitin synthases) possessing both beta 1,3 glucuronosyltransferase and beta 1,4 N-acetylgalactosaminyltransferase activities. Chondroitin polymerization also requires the action of the chondroitin polymerizing factor. There are various O-sulfation patterns in CS and DS, where 4-O sulfation and 6-O sulfation of GalNAc and 2-O-sulfation of the uronic acids (GlcA / IdoA) are mainly found.

Modules complete in this genome
- Glycosaminoglycan biosynthesis, linkage tetrasaccharide (M00057)
